# Protein translocation > nucleus > nucleocytoplasmic transport > Ran-activation accessory protein (RanBP1)

Organism: Vaccinium macrocarpon
Source: MapMan bin assignment (PLAZA 5.0)

Genes assigned to this bin (2):
- vmacro14608
- vmacro20511

Identifier: 23.5.1.5
Parent bin: Protein translocation > nucleus > nucleocytoplasmic transport
